Organism: Chenopodium quinoa
Source: MapMan bin assignment (PLAZA 5.0)

Genes assigned to this bin (2):
- LOC110699679 (heat shock 70 kDa protein 8-like)
- LOC110696834 (heat shock 70 kDa protein 8-like)

MapMan bin: Protein homeostasis > protein quality control > cytosolic  Hsp70 chaperone system > chaperone (Hsp70)
Identifier: 19.1.5.1
Parent bin: Protein homeostasis > protein quality control > cytosolic  Hsp70 chaperone system
